Heme O biosynthesis in Paenibacillus ginsengarvi

Class: Porphyrin-containing compound metabolism. Proteins placed by automatic annotation (unreviewed entries).

Sub-pathway: heme O from protoheme
Step 1 of 1: heme o synthase (EC 2.5.1.141). Genes: ctaB (D7M11_19900, A0A3B0C8K8), ctaB (D7M11_18625, A0A3B0CAU9)
  heme b + (2E,6E)-farnesyl diphosphate + H2O = Fe(II)-heme o + diphosphate [RHEA:28070]
